Organism: Klenkia brasiliensis. Proteins placed by automatic annotation (unreviewed entries).

Other members. Genes: efp (SAMN05660324_3114, A0A1G7VLL8)

Pathway: polypeptide chain elongation (protein biosynthesis) in Klenkia brasiliensis.
